A KEGG organism pathway
Organism: Sphingomonas qomolangmaensis (Prokaryotes > Bacteria > Alphaproteobacteria > Sphingomonas)
Genes are placed on KEGG's reference pathway by orthology. The organism may not use every step.

[Reaction sequence 1]
Step 1: Phosphoenolpyruvate + CO2 => Oxaloacetate. Orthophosphate + Oxaloacetate <=> H2O + Phosphoenolpyruvate + CO2 (R00345, EC 4.1.1.31). Catalysed by phosphoenolpyruvate carboxylase: ppc (NMP03_12710).
Step 2: Oxaloacetate => (S)-Malate. (S)-Malate + NAD+ <=> Oxaloacetate + NADH + H+ (R00342, EC 1.1.1.37). Catalysed by malate dehydrogenase: mdh (NMP03_16005).

[Reaction sequence 2]
Step 1: (S)-Malate <=> Pyruvate + CO2. (S)-Malate + NADP+ <=> Pyruvate + CO2 + NADPH + H+ (R00216, EC 1.1.1.40). Catalysed by malate dehydrogenase (oxaloacetate-decarboxylating)(NADP+): NMP03_06830.
Step 2: Pyruvate => Phosphoenolpyruvate. ATP + Pyruvate + Orthophosphate <=> AMP + Phosphoenolpyruvate + Diphosphate (R00206, EC 2.7.9.1). Catalysed by pyruvate, orthophosphate dikinase: ppdK (NMP03_09230).

[Reaction sequence 3 (genes listed for only part of it)]
Step 1: CO2 + D-Ribulose 1,5-bisphosphate => 3-Phospho-D-glycerate. Reaction R00024. No gene is listed for this step.
Step 2: 3-Phospho-D-glycerate => 3-Phospho-D-glyceroyl phosphate. ATP + 3-Phospho-D-glycerate <=> ADP + 3-Phospho-D-glyceroyl phosphate (R01512, EC 2.7.2.3). Catalysed by phosphoglycerate kinase: NMP03_03380.
Step 3: 3-Phospho-D-glyceroyl phosphate => D-Glyceraldehyde 3-phosphate. D-Glyceraldehyde 3-phosphate + Orthophosphate + NAD+ <=> 3-Phospho-D-glyceroyl phosphate + NADH + H+ (R01061, EC 1.2.1.12). Catalysed by glyceraldehyde 3-phosphate dehydrogenase (phosphorylating): gap (NMP03_03370).
Step 4: D-Glyceraldehyde 3-phosphate <=> Glycerone phosphate (R01015, EC 5.3.1.1). Catalysed by triosephosphate isomerase (TIM): tpiA (NMP03_04970).
Step 5: D-Glyceraldehyde 3-phosphate + Glycerone phosphate => D-Fructose 1,6-bisphosphate. D-Fructose 1,6-bisphosphate <=> Glycerone phosphate + D-Glyceraldehyde 3-phosphate (R01068, EC 4.1.2.13). Catalysed by fructose-bisphosphate aldolase, class I: NMP03_03390.
Step 6: D-Fructose 1,6-bisphosphate => D-Fructose 6-phosphate. D-Fructose 1,6-bisphosphate + H2O <=> D-Fructose 6-phosphate + Orthophosphate (R00762, EC 3.1.3.11). Catalysed by fructose-1,6-bisphosphatase I: NMP03_05600; fructose-1,6-bisphosphatase II / sedoheptulose-1,7-bisphosphatase: glpX (NMP03_09885).
Step 7: D-Fructose 6-phosphate + D-Glyceraldehyde 3-phosphate <=> D-Erythrose 4-phosphate + D-Xylulose 5-phosphate (R01067, EC 2.2.1.1). Catalysed by transketolase: tkt (NMP03_03365).
Step 8: D-Erythrose 4-phosphate + Glycerone phosphate => Sedoheptulose 1,7-bisphosphate. Sedoheptulose 1,7-bisphosphate <=> Glycerone phosphate + D-Erythrose 4-phosphate (R01829, EC 4.1.2.13). Catalysed by fructose-bisphosphate aldolase, class I: NMP03_03390.
Step 9: From the product of step 7: D-Erythrose 4-phosphate + D-Fructose 6-phosphate => Sedoheptulose 7-phosphate + D-Glyceraldehyde 3-phosphate. Sedoheptulose 7-phosphate + D-Glyceraldehyde 3-phosphate <=> D-Erythrose 4-phosphate + D-Fructose 6-phosphate (R08575, EC 2.2.1.2). Catalysed by transaldolase: fsa (NMP03_10650).
Step 10: From the product of step 8: Sedoheptulose 1,7-bisphosphate => Sedoheptulose 7-phosphate. Sedoheptulose 1,7-bisphosphate + H2O <=> Sedoheptulose 7-phosphate + Orthophosphate (R01845, EC 3.1.3.11, 3.1.3.37). Catalysed by fructose-1,6-bisphosphatase II / sedoheptulose-1,7-bisphosphatase: glpX.
Step 11: Sedoheptulose 7-phosphate + D-Glyceraldehyde 3-phosphate <=> D-Ribose 5-phosphate + D-Xylulose 5-phosphate (R01641, EC 2.2.1.1). Catalysed by transketolase: tkt.
Step 12: D-Ribose 5-phosphate <=> D-Ribulose 5-phosphate (R01056, EC 5.3.1.6). Catalysed by ribose 5-phosphate isomerase B: rpiB (NMP03_13280).
Step 13: From the product of step 11: D-Xylulose 5-phosphate => D-Ribulose 5-phosphate. D-Ribulose 5-phosphate <=> D-Xylulose 5-phosphate (R01529, EC 5.1.3.1). Catalysed by ribulose-phosphate 3-epimerase: rpe (NMP03_12500).
Step 14: D-Ribulose 5-phosphate => D-Ribulose 1,5-bisphosphate. Reaction R01523. No gene is listed for this step.

[Further reactions]
Oxaloacetate => Phosphoenolpyruvate. ATP + Oxaloacetate <=> ADP + Phosphoenolpyruvate + CO2 (R00341, EC 4.1.1.49). Catalysed by phosphoenolpyruvate carboxykinase (ATP): NMP03_04575.

This pathway is Carbon fixation in photosynthetic organisms - Sphingomonas qomolangmaensis.
KEGG pathway sqo00710
Class: Metabolism > Energy metabolism

[Modules complete in this genome]
CAM (Crassulacean acid metabolism), dark (M00168)
CAM (Crassulacean acid metabolism), light (M00169)
